AMP biosynthesis via de novo pathway in Candidatus Cryosericum septentrionale

Class: Purine metabolism. Proteins placed by automatic annotation (unreviewed entries).

Sub-pathway: AMP from IMP
Step 1 of 2: adenylosuccinate synthase (EC 6.3.4.4). Genes: purA (SMC1_07025, A0A398DLB8)
  IMP + L-aspartate + GTP = N(6)-(1,2-dicarboxyethyl)-AMP + GDP + phosphate + 2 H(+) [RHEA:15753]
Step 2 of 2: adenylosuccinate lyase (EC 4.3.2.2). Genes: SMC1_07020 (A0A398DMQ8)
  N(6)-(1,2-dicarboxyethyl)-AMP = fumarate + AMP [RHEA:16853]
  (2S)-2-[5-amino-1-(5-phospho-beta-D-ribosyl)imidazole-4-carboxamido]succinate = 5-amino-1-(5-phospho-beta-D-ribosyl)imidazole-4-carboxamide + fumarate [RHEA:23920]
